One subsystem of Gut microbiome atlas model msp_1831, a genome-scale metabolic model of unclassified Lachnospiraceae (metagenomic species pangenome msp_1831): 5 reactions.
The model file names no subsystems; reactions are grouped by the subsystem or pathway that their identifiers have in BiGG, VMH, KEGG or MetaCyc, so a group may be only a fragment of its pathway.

1. D-Glucitol:NAD+ 2-oxidoreductase, EC 1.1.1.14, 1.1.1.15
   NAD + Sorbitol <-> NADH + H+ + D-Fructose  (cytosol)

2. GTP:alpha-D-mannose-1-phosphate guanylyltransferase, EC 2.7.7.13
   GTP + D-Mannose1-phosphate <-> PPi + GDP-mannose  (cytosol)

3. ATP:D-fructose-1-phosphate 6-phosphotransferase, EC 2.7.1.56
   ATP + D-fructose-1-phosphate -> ADP + D-fructose-1,6-bisphosphate  (cytosol)

4. D-Fructose 1-phosphate D-glyceraldehyde-3-phosphate-lyase, EC 4.1.2.13
   D-fructose-1-phosphate -> Glycerone-phosphate + D-Glyceraldehyde  (cytosol)

5. Protein-N(pai)-phosphohistidine:sugar N(pai)-phosphotransferase, EC 2.7.1.69
   H+ + D-Mannose + Protein N-pros-phosphohistidine -> D-mannose-6-phosphate + Protein histidine  (cytosol)

Subsystem: Fructose and mannose metabolism